Regulon: evm_27.TU.AmTr_v1.0_scaffold00185.21 targets (part 14 of 14)
Species: Amborella trichopoda
Database: PlantRegMap
Method: promoter scan with the factor's binding motif, no further support

Genes with the motif in their promoter, continued:
evm_27.TU.AmTr_v1.0_scaffold00011.195 evm_27.TU.AmTr_v1.0_scaffold00068.90 evm_27.TU.AmTr_v1.0_scaffold00082.6 evm_27.TU.AmTr_v1.0_scaffold00055.85 evm_27.TU.AmTr_v1.0_scaffold00145.7 evm_27.TU.AmTr_v1.0_scaffold00046.97 evm_27.TU.AmTr_v1.0_scaffold00014.36 evm_27.TU.AmTr_v1.0_scaffold00091.36 evm_27.TU.AmTr_v1.0_scaffold00092.63 evm_27.TU.AmTr_v1.0_scaffold00149.25 evm_27.TU.AmTr_v1.0_scaffold00054.61 evm_27.TU.AmTr_v1.0_scaffold00057.68 evm_27.TU.AmTr_v1.0_scaffold00057.22 evm_27.TU.AmTr_v1.0_scaffold00039.210 evm_27.TU.AmTr_v1.0_scaffold00002.352 evm_27.TU.AmTr_v1.0_scaffold00039.209 evm_27.TU.AmTr_v1.0_scaffold00185.23 evm_27.TU.AmTr_v1.0_scaffold00003.107 evm_27.TU.AmTr_v1.0_scaffold00384.2 evm_27.TU.AmTr_v1.0_scaffold00059.92 evm_27.TU.AmTr_v1.0_scaffold00140.27 evm_27.TU.AmTr_v1.0_scaffold00029.440 evm_27.TU.AmTr_v1.0_scaffold00040.174 evm_27.TU.AmTr_v1.0_scaffold00022.223 evm_27.TU.AmTr_v1.0_scaffold00479.3
evm_27.TU.AmTr_v1.0_scaffold00001.13 evm_27.TU.AmTr_v1.0_scaffold00070.3 evm_27.TU.AmTr_v1.0_scaffold00142.14 evm_27.TU.AmTr_v1.0_scaffold00136.39 evm_27.TU.AmTr_v1.0_scaffold00002.225 evm_27.TU.AmTr_v1.0_scaffold00015.80 evm_27.TU.AmTr_v1.0_scaffold00182.22 evm_27.TU.AmTr_v1.0_scaffold00002.560 evm_27.TU.AmTr_v1.0_scaffold00101.45 evm_27.TU.AmTr_v1.0_scaffold00007.134 evm_27.TU.AmTr_v1.0_scaffold00058.141 evm_27.TU.AmTr_v1.0_scaffold00018.108 evm_27.TU.AmTr_v1.0_scaffold00103.64 evm_27.TU.AmTr_v1.0_scaffold00008.124 evm_27.TU.AmTr_v1.0_scaffold00066.86 evm_27.TU.AmTr_v1.0_scaffold00001.523 evm_27.TU.AmTr_v1.0_scaffold00090.100 evm_27.TU.AmTr_v1.0_scaffold00008.161 evm_27.TU.AmTr_v1.0_scaffold00008.151 evm_27.TU.AmTr_v1.0_scaffold00063.50 evm_27.TU.AmTr_v1.0_scaffold00130.67 evm_27.TU.AmTr_v1.0_scaffold00016.204 evm_27.TU.AmTr_v1.0_scaffold00089.57 evm_27.TU.AmTr_v1.0_scaffold00010.350 evm_27.TU.AmTr_v1.0_scaffold00006.201
evm_27.TU.AmTr_v1.0_scaffold00032.170 evm_27.TU.AmTr_v1.0_scaffold00040.22 evm_27.TU.AmTr_v1.0_scaffold00025.172 evm_27.TU.AmTr_v1.0_scaffold00077.25 evm_27.TU.AmTr_v1.0_scaffold00030.110 evm_27.TU.AmTr_v1.0_scaffold00003.356 evm_27.TU.AmTr_v1.0_scaffold00001.356 evm_27.TU.AmTr_v1.0_scaffold00072.130 evm_27.TU.AmTr_v1.0_scaffold00075.1 evm_27.TU.AmTr_v1.0_scaffold00119.60 evm_27.TU.AmTr_v1.0_scaffold00045.260 evm_27.TU.AmTr_v1.0_scaffold00211.2 evm_27.TU.AmTr_v1.0_scaffold00019.299 evm_27.TU.AmTr_v1.0_scaffold00080.71 evm_27.TU.AmTr_v1.0_scaffold00016.73 evm_27.TU.AmTr_v1.0_scaffold00117.54 evm_27.TU.AmTr_v1.0_scaffold00024.98 evm_27.TU.AmTr_v1.0_scaffold00020.73 evm_27.TU.AmTr_v1.0_scaffold00099.124 evm_27.TU.AmTr_v1.0_scaffold00069.212 evm_27.TU.AmTr_v1.0_scaffold00073.15 evm_27.TU.AmTr_v1.0_scaffold00069.216 evm_27.TU.AmTr_v1.0_scaffold00096.90 evm_27.TU.AmTr_v1.0_scaffold00071.195 evm_27.TU.AmTr_v1.0_scaffold00010.280
evm_27.TU.AmTr_v1.0_scaffold00060.29 evm_27.TU.AmTr_v1.0_scaffold00090.111 evm_27.TU.AmTr_v1.0_scaffold00001.109 evm_27.TU.AmTr_v1.0_scaffold00056.71 evm_27.TU.AmTr_v1.0_scaffold00167.30 evm_27.TU.AmTr_v1.0_scaffold00237.1 evm_27.TU.AmTr_v1.0_scaffold00057.193 evm_27.TU.AmTr_v1.0_scaffold00025.234 evm_27.TU.AmTr_v1.0_scaffold00004.55 evm_27.TU.AmTr_v1.0_scaffold00001.67 evm_27.TU.AmTr_v1.0_scaffold00004.1 evm_27.TU.AmTr_v1.0_scaffold00057.287 evm_27.TU.AmTr_v1.0_scaffold00077.72 evm_27.TU.AmTr_v1.0_scaffold00045.310 evm_27.TU.AmTr_v1.0_scaffold00033.15 evm_27.TU.AmTr_v1.0_scaffold00044.59 evm_27.TU.AmTr_v1.0_scaffold00060.13 evm_27.TU.AmTr_v1.0_scaffold00163.16 evm_27.TU.AmTr_v1.0_scaffold00057.88 evm_27.TU.AmTr_v1.0_scaffold00085.101 evm_27.TU.AmTr_v1.0_scaffold00010.397 evm_27.TU.AmTr_v1.0_scaffold00063.40 evm_27.TU.AmTr_v1.0_scaffold00060.67 evm_27.TU.AmTr_v1.0_scaffold00071.213 evm_27.TU.AmTr_v1.0_scaffold00025.132
evm_27.TU.AmTr_v1.0_scaffold00021.89 evm_27.TU.AmTr_v1.0_scaffold00427.3 evm_27.TU.AmTr_v1.0_scaffold00029.239 evm_27.TU.AmTr_v1.0_scaffold00019.112 evm_27.TU.AmTr_v1.0_scaffold00066.192 evm_27.TU.AmTr_v1.0_scaffold00052.107 evm_27.TU.AmTr_v1.0_scaffold00027.98 evm_27.TU.AmTr_v1.0_scaffold00021.262 evm_27.TU.AmTr_v1.0_scaffold00064.35 evm_27.TU.AmTr_v1.0_scaffold00099.98 evm_27.TU.AmTr_v1.0_scaffold00078.112 evm_27.TU.AmTr_v1.0_scaffold00010.299 evm_27.TU.AmTr_v1.0_scaffold00888.1 evm_27.TU.AmTr_v1.0_scaffold00055.40 evm_27.TU.AmTr_v1.0_scaffold00019.390 evm_27.TU.AmTr_v1.0_scaffold00022.301 evm_27.TU.AmTr_v1.0_scaffold00045.135 evm_27.TU.AmTr_v1.0_scaffold00002.436 evm_27.TU.AmTr_v1.0_scaffold00058.44 evm_27.TU.AmTr_v1.0_scaffold00126.42 evm_27.TU.AmTr_v1.0_scaffold00060.115 evm_27.TU.AmTr_v1.0_scaffold00032.217 evm_27.TU.AmTr_v1.0_scaffold00165.4 evm_27.TU.AmTr_v1.0_scaffold02587.1 evm_27.TU.AmTr_v1.0_scaffold00019.162
evm_27.TU.AmTr_v1.0_scaffold00149.28 evm_27.TU.AmTr_v1.0_scaffold00016.279 evm_27.TU.AmTr_v1.0_scaffold00079.104 evm_27.TU.AmTr_v1.0_scaffold00061.56 evm_27.TU.AmTr_v1.0_scaffold00025.389 evm_27.TU.AmTr_v1.0_scaffold00177.2 evm_27.TU.AmTr_v1.0_scaffold00020.25 evm_27.TU.AmTr_v1.0_scaffold00602.1 evm_27.TU.AmTr_v1.0_scaffold00045.177 evm_27.TU.AmTr_v1.0_scaffold00137.61 evm_27.TU.AmTr_v1.0_scaffold00002.195 evm_27.TU.AmTr_v1.0_scaffold00065.59 evm_27.TU.AmTr_v1.0_scaffold00001.475 evm_27.TU.AmTr_v1.0_scaffold00024.188 evm_27.TU.AmTr_v1.0_scaffold00004.143 evm_27.TU.AmTr_v1.0_scaffold00012.339 evm_27.TU.AmTr_v1.0_scaffold00022.192 evm_27.TU.AmTr_v1.0_scaffold00152.1 evm_27.TU.AmTr_v1.0_scaffold00100.33 evm_27.TU.AmTr_v1.0_scaffold00102.27 evm_27.TU.AmTr_v1.0_scaffold00062.175 evm_27.TU.AmTr_v1.0_scaffold00047.159 evm_27.TU.AmTr_v1.0_scaffold00177.14 evm_27.TU.AmTr_v1.0_scaffold00029.28 evm_27.TU.AmTr_v1.0_scaffold00020.80
evm_27.TU.AmTr_v1.0_scaffold00022.272 evm_27.TU.AmTr_v1.0_scaffold00061.89 evm_27.TU.AmTr_v1.0_scaffold00059.110 evm_27.TU.AmTr_v1.0_scaffold02015.1 evm_27.TU.AmTr_v1.0_scaffold00010.174 evm_27.TU.AmTr_v1.0_scaffold00019.440 evm_27.TU.AmTr_v1.0_scaffold00193.1 evm_27.TU.AmTr_v1.0_scaffold00065.10 evm_27.TU.AmTr_v1.0_scaffold00024.153 evm_27.TU.AmTr_v1.0_scaffold00003.430 evm_27.TU.AmTr_v1.0_scaffold00085.69 evm_27.TU.AmTr_v1.0_scaffold00024.100 evm_27.TU.AmTr_v1.0_scaffold00040.213 evm_27.TU.AmTr_v1.0_scaffold00023.75 evm_27.TU.AmTr_v1.0_scaffold00120.52 evm_27.TU.AmTr_v1.0_scaffold00019.272 evm_27.TU.AmTr_v1.0_scaffold00050.17 evm_27.TU.AmTr_v1.0_scaffold00019.137 evm_27.TU.AmTr_v1.0_scaffold00078.189 evm_27.TU.AmTr_v1.0_scaffold00102.18 evm_27.TU.AmTr_v1.0_scaffold00009.295 evm_27.TU.AmTr_v1.0_scaffold00034.57 evm_27.TU.AmTr_v1.0_scaffold00114.8 evm_27.TU.AmTr_v1.0_scaffold00009.258 evm_27.TU.AmTr_v1.0_scaffold00109.78
evm_27.TU.AmTr_v1.0_scaffold00077.30 evm_27.TU.AmTr_v1.0_scaffold00105.17 evm_27.TU.AmTr_v1.0_scaffold00048.221 evm_27.TU.AmTr_v1.0_scaffold00010.219 evm_27.TU.AmTr_v1.0_scaffold00209.4 evm_27.TU.AmTr_v1.0_scaffold00002.623 evm_27.TU.AmTr_v1.0_scaffold00069.127 evm_27.TU.AmTr_v1.0_scaffold00030.101 evm_27.TU.AmTr_v1.0_scaffold00047.189 evm_27.TU.AmTr_v1.0_scaffold00058.121 evm_27.TU.AmTr_v1.0_scaffold00012.149 evm_27.TU.AmTr_v1.0_scaffold00051.32 evm_27.TU.AmTr_v1.0_scaffold00057.66 evm_27.TU.AmTr_v1.0_scaffold00101.46 evm_27.TU.AmTr_v1.0_scaffold00085.109 evm_27.TU.AmTr_v1.0_scaffold00049.263 evm_27.TU.AmTr_v1.0_scaffold00063.8 evm_27.TU.AmTr_v1.0_scaffold00119.73 evm_27.TU.AmTr_v1.0_scaffold00010.427 evm_27.TU.AmTr_v1.0_scaffold00024.212 evm_27.TU.AmTr_v1.0_scaffold00024.324 evm_27.TU.AmTr_v1.0_scaffold00001.2 evm_27.TU.AmTr_v1.0_scaffold00035.15 evm_27.TU.AmTr_v1.0_scaffold00027.8 evm_27.TU.AmTr_v1.0_scaffold00166.27
evm_27.TU.AmTr_v1.0_scaffold00044.235 evm_27.TU.AmTr_v1.0_scaffold00002.422 evm_27.TU.AmTr_v1.0_scaffold00061.7 evm_27.TU.AmTr_v1.0_scaffold00130.3 evm_27.TU.AmTr_v1.0_scaffold00044.43 evm_27.TU.AmTr_v1.0_scaffold00022.229 evm_27.TU.AmTr_v1.0_scaffold01206.1 evm_27.TU.AmTr_v1.0_scaffold00017.240 evm_27.TU.AmTr_v1.0_scaffold00079.27 evm_27.TU.AmTr_v1.0_scaffold00022.342 evm_27.TU.AmTr_v1.0_scaffold00071.138 evm_27.TU.AmTr_v1.0_scaffold00166.3 evm_27.TU.AmTr_v1.0_scaffold00148.7 evm_27.TU.AmTr_v1.0_scaffold00017.275 evm_27.TU.AmTr_v1.0_scaffold00042.74 evm_27.TU.AmTr_v1.0_scaffold00011.229 evm_27.TU.AmTr_v1.0_scaffold00058.55 evm_27.TU.AmTr_v1.0_scaffold00007.406 evm_27.TU.AmTr_v1.0_scaffold00060.8 evm_27.TU.AmTr_v1.0_scaffold00055.15 evm_27.TU.AmTr_v1.0_scaffold00018.24 evm_27.TU.AmTr_v1.0_scaffold00059.35 evm_27.TU.AmTr_v1.0_scaffold00035.44 evm_27.TU.AmTr_v1.0_scaffold00006.307 evm_27.TU.AmTr_v1.0_scaffold00287.1
evm_27.TU.AmTr_v1.0_scaffold00004.92 evm_27.TU.AmTr_v1.0_scaffold00010.547 evm_27.TU.AmTr_v1.0_scaffold00069.83 evm_27.TU.AmTr_v1.0_scaffold00026.2 evm_27.TU.AmTr_v1.0_scaffold00013.17 evm_27.TU.AmTr_v1.0_scaffold00070.90 evm_27.TU.AmTr_v1.0_scaffold00024.209 evm_27.TU.AmTr_v1.0_scaffold00074.130 evm_27.TU.AmTr_v1.0_scaffold00004.182 evm_27.TU.AmTr_v1.0_scaffold00027.34 evm_27.TU.AmTr_v1.0_scaffold00073.14 evm_27.TU.AmTr_v1.0_scaffold00109.113 evm_27.TU.AmTr_v1.0_scaffold02886.1 evm_27.TU.AmTr_v1.0_scaffold00016.294 evm_27.TU.AmTr_v1.0_scaffold00001.310 evm_27.TU.AmTr_v1.0_scaffold00069.205 evm_27.TU.AmTr_v1.0_scaffold00031.101 evm_27.TU.AmTr_v1.0_scaffold00051.86 evm_27.TU.AmTr_v1.0_scaffold00040.268 evm_27.TU.AmTr_v1.0_scaffold00002.664 evm_27.TU.AmTr_v1.0_scaffold00011.225 evm_27.TU.AmTr_v1.0_scaffold00106.12 evm_27.TU.AmTr_v1.0_scaffold00020.119 evm_27.TU.AmTr_v1.0_scaffold00002.564 evm_27.TU.AmTr_v1.0_scaffold00102.2
evm_27.TU.AmTr_v1.0_scaffold00078.35 evm_27.TU.AmTr_v1.0_scaffold00109.62 evm_27.TU.AmTr_v1.0_scaffold00003.134 evm_27.TU.AmTr_v1.0_scaffold00062.2 evm_27.TU.AmTr_v1.0_scaffold00071.186 evm_27.TU.AmTr_v1.0_scaffold00117.3 evm_27.TU.AmTr_v1.0_scaffold00125.31 evm_27.TU.AmTr_v1.0_scaffold00095.138 evm_27.TU.AmTr_v1.0_scaffold00003.209 evm_27.TU.AmTr_v1.0_scaffold00096.74 evm_27.TU.AmTr_v1.0_scaffold00066.126 evm_27.TU.AmTr_v1.0_scaffold00001.585 evm_27.TU.AmTr_v1.0_scaffold00001.530 evm_27.TU.AmTr_v1.0_scaffold00068.14 evm_27.TU.AmTr_v1.0_scaffold00080.92 evm_27.TU.AmTr_v1.0_scaffold00017.51 evm_27.TU.AmTr_v1.0_scaffold00166.22 evm_27.TU.AmTr_v1.0_scaffold00024.289 evm_27.TU.AmTr_v1.0_scaffold00089.64 evm_27.TU.AmTr_v1.0_scaffold00024.219 evm_27.TU.AmTr_v1.0_scaffold00032.243 evm_27.TU.AmTr_v1.0_scaffold00041.46 evm_27.TU.AmTr_v1.0_scaffold00053.164 evm_27.TU.AmTr_v1.0_scaffold00024.48 evm_27.TU.AmTr_v1.0_scaffold00133.48
evm_27.TU.AmTr_v1.0_scaffold00046.11 evm_27.TU.AmTr_v1.0_scaffold00002.39 evm_27.TU.AmTr_v1.0_scaffold00024.200 evm_27.TU.AmTr_v1.0_scaffold00009.27 evm_27.TU.AmTr_v1.0_scaffold00005.197 evm_27.TU.AmTr_v1.0_scaffold00049.40 evm_27.TU.AmTr_v1.0_scaffold00026.122 evm_27.TU.AmTr_v1.0_scaffold00010.72 evm_27.TU.AmTr_v1.0_scaffold00007.154 evm_27.TU.AmTr_v1.0_scaffold00061.166 evm_27.TU.AmTr_v1.0_scaffold00005.118 evm_27.TU.AmTr_v1.0_scaffold00016.23 evm_27.TU.AmTr_v1.0_scaffold00025.265 evm_27.TU.AmTr_v1.0_scaffold00008.55 evm_27.TU.AmTr_v1.0_scaffold00069.201 evm_27.TU.AmTr_v1.0_scaffold00066.269 evm_27.TU.AmTr_v1.0_scaffold00092.116 evm_27.TU.AmTr_v1.0_scaffold00058.1 evm_27.TU.AmTr_v1.0_scaffold00055.41 evm_27.TU.AmTr_v1.0_scaffold00192.4 evm_27.TU.AmTr_v1.0_scaffold00058.28 evm_27.TU.AmTr_v1.0_scaffold00010.123 evm_27.TU.AmTr_v1.0_scaffold00030.179 evm_27.TU.AmTr_v1.0_scaffold00029.155 evm_27.TU.AmTr_v1.0_scaffold00034.86
evm_27.TU.AmTr_v1.0_scaffold00086.42 evm_27.TU.AmTr_v1.0_scaffold00051.73 evm_27.TU.AmTr_v1.0_scaffold00007.368 evm_27.TU.AmTr_v1.0_scaffold00071.31 evm_27.TU.AmTr_v1.0_scaffold00053.186 evm_27.TU.AmTr_v1.0_scaffold00010.502 evm_27.TU.AmTr_v1.0_scaffold00106.93 evm_27.TU.AmTr_v1.0_scaffold00107.15 evm_27.TU.AmTr_v1.0_scaffold03113.1 evm_27.TU.AmTr_v1.0_scaffold00135.22 evm_27.TU.AmTr_v1.0_scaffold00087.2 evm_27.TU.AmTr_v1.0_scaffold00114.26 evm_27.TU.AmTr_v1.0_scaffold03617.1 evm_27.TU.AmTr_v1.0_scaffold00001.234 evm_27.TU.AmTr_v1.0_scaffold00050.38 evm_27.TU.AmTr_v1.0_scaffold00059.219 evm_27.TU.AmTr_v1.0_scaffold00027.108 evm_27.TU.AmTr_v1.0_scaffold00091.46 evm_27.TU.AmTr_v1.0_scaffold02053.2 evm_27.TU.AmTr_v1.0_scaffold00041.33 evm_27.TU.AmTr_v1.0_scaffold00101.82 evm_27.TU.AmTr_v1.0_scaffold00073.36 evm_27.TU.AmTr_v1.0_scaffold00403.2 evm_27.TU.AmTr_v1.0_scaffold00021.190 evm_27.TU.AmTr_v1.0_scaffold00005.217
evm_27.TU.AmTr_v1.0_scaffold00009.429 evm_27.TU.AmTr_v1.0_scaffold00223.3 evm_27.TU.AmTr_v1.0_scaffold00057.236 evm_27.TU.AmTr_v1.0_scaffold00027.127 evm_27.TU.AmTr_v1.0_scaffold00033.80 evm_27.TU.AmTr_v1.0_scaffold00185.1 evm_27.TU.AmTr_v1.0_scaffold00077.68 evm_27.TU.AmTr_v1.0_scaffold00148.25 evm_27.TU.AmTr_v1.0_scaffold00140.41 evm_27.TU.AmTr_v1.0_scaffold00116.17 evm_27.TU.AmTr_v1.0_scaffold00009.191 evm_27.TU.AmTr_v1.0_scaffold00089.22 evm_27.TU.AmTr_v1.0_scaffold00045.150 evm_27.TU.AmTr_v1.0_scaffold00002.117 evm_27.TU.AmTr_v1.0_scaffold00014.43 evm_27.TU.AmTr_v1.0_scaffold00095.95 evm_27.TU.AmTr_v1.0_scaffold00032.258 evm_27.TU.AmTr_v1.0_scaffold00153.37 evm_27.TU.AmTr_v1.0_scaffold00025.205 evm_27.TU.AmTr_v1.0_scaffold00001.86 evm_27.TU.AmTr_v1.0_scaffold00002.597 evm_27.TU.AmTr_v1.0_scaffold00098.57 evm_27.TU.AmTr_v1.0_scaffold00008.104 evm_27.TU.AmTr_v1.0_scaffold00023.81 evm_27.TU.AmTr_v1.0_scaffold00088.34
evm_27.TU.AmTr_v1.0_scaffold00034.31 evm_27.TU.AmTr_v1.0_scaffold00044.241 evm_27.TU.AmTr_v1.0_scaffold00002.106 evm_27.TU.AmTr_v1.0_scaffold00045.331 evm_27.TU.AmTr_v1.0_scaffold00064.90 evm_27.TU.AmTr_v1.0_scaffold00009.122 evm_27.TU.AmTr_v1.0_scaffold00029.257 evm_27.TU.AmTr_v1.0_scaffold00001.150 evm_27.TU.AmTr_v1.0_scaffold00106.32 evm_27.TU.AmTr_v1.0_scaffold00001.399 evm_27.TU.AmTr_v1.0_scaffold00014.148 evm_27.TU.AmTr_v1.0_scaffold00054.24 evm_27.TU.AmTr_v1.0_scaffold00010.466 evm_27.TU.AmTr_v1.0_scaffold00048.135 evm_27.TU.AmTr_v1.0_scaffold00034.120 evm_27.TU.AmTr_v1.0_scaffold00021.181 evm_27.TU.AmTr_v1.0_scaffold00065.196 evm_27.TU.AmTr_v1.0_scaffold00055.169 evm_27.TU.AmTr_v1.0_scaffold00019.356 evm_27.TU.AmTr_v1.0_scaffold00040.179 evm_27.TU.AmTr_v1.0_scaffold00059.115 evm_27.TU.AmTr_v1.0_scaffold00022.129 evm_27.TU.AmTr_v1.0_scaffold00200.3 evm_27.TU.AmTr_v1.0_scaffold00001.269 evm_27.TU.AmTr_v1.0_scaffold00039.79
evm_27.TU.AmTr_v1.0_scaffold00001.459 evm_27.TU.AmTr_v1.0_scaffold00057.235 evm_27.TU.AmTr_v1.0_scaffold00008.168 evm_27.TU.AmTr_v1.0_scaffold00002.335 evm_27.TU.AmTr_v1.0_scaffold00113.24 evm_27.TU.AmTr_v1.0_scaffold00079.35 evm_27.TU.AmTr_v1.0_scaffold00019.392 evm_27.TU.AmTr_v1.0_scaffold00045.315 evm_27.TU.AmTr_v1.0_scaffold00024.176 evm_27.TU.AmTr_v1.0_scaffold00077.141 evm_27.TU.AmTr_v1.0_scaffold00010.494 evm_27.TU.AmTr_v1.0_scaffold00014.133 evm_27.TU.AmTr_v1.0_scaffold00119.22 evm_27.TU.AmTr_v1.0_scaffold00013.48 evm_27.TU.AmTr_v1.0_scaffold00066.68 evm_27.TU.AmTr_v1.0_scaffold00176.29 evm_27.TU.AmTr_v1.0_scaffold00096.2 evm_27.TU.AmTr_v1.0_scaffold00003.94 evm_27.TU.AmTr_v1.0_scaffold00016.96 evm_27.TU.AmTr_v1.0_scaffold00062.146 evm_27.TU.AmTr_v1.0_scaffold00049.241 evm_27.TU.AmTr_v1.0_scaffold00028.109 evm_27.TU.AmTr_v1.0_scaffold00092.154 evm_27.TU.AmTr_v1.0_scaffold00083.44 evm_27.TU.AmTr_v1.0_scaffold00058.76
evm_27.TU.AmTr_v1.0_scaffold00067.50 evm_27.TU.AmTr_v1.0_scaffold00006.321 evm_27.TU.AmTr_v1.0_scaffold00012.161 evm_27.TU.AmTr_v1.0_scaffold00001.131 evm_27.TU.AmTr_v1.0_scaffold00023.29 evm_27.TU.AmTr_v1.0_scaffold00068.115 evm_27.TU.AmTr_v1.0_scaffold00023.188 evm_27.TU.AmTr_v1.0_scaffold00047.192 evm_27.TU.AmTr_v1.0_scaffold00015.64 evm_27.TU.AmTr_v1.0_scaffold00023.152 evm_27.TU.AmTr_v1.0_scaffold02880.1 evm_27.TU.AmTr_v1.0_scaffold00008.53 evm_27.TU.AmTr_v1.0_scaffold00001.452 evm_27.TU.AmTr_v1.0_scaffold00049.33 evm_27.TU.AmTr_v1.0_scaffold00046.22 evm_27.TU.AmTr_v1.0_scaffold00003.236 evm_27.TU.AmTr_v1.0_scaffold00117.4 evm_27.TU.AmTr_v1.0_scaffold00117.57 evm_27.TU.AmTr_v1.0_scaffold00045.156 evm_27.TU.AmTr_v1.0_scaffold00045.275 evm_27.TU.AmTr_v1.0_scaffold00009.39 evm_27.TU.AmTr_v1.0_scaffold00007.372 evm_27.TU.AmTr_v1.0_scaffold00058.187 evm_27.TU.AmTr_v1.0_scaffold00059.38 evm_27.TU.AmTr_v1.0_scaffold00089.16
evm_27.TU.AmTr_v1.0_scaffold00059.149 evm_27.TU.AmTr_v1.0_scaffold00030.93 evm_27.TU.AmTr_v1.0_scaffold00058.114 evm_27.TU.AmTr_v1.0_scaffold00184.11 evm_27.TU.AmTr_v1.0_scaffold00003.70 evm_27.TU.AmTr_v1.0_scaffold00045.128 evm_27.TU.AmTr_v1.0_scaffold00159.12 evm_27.TU.AmTr_v1.0_scaffold00008.99 evm_27.TU.AmTr_v1.0_scaffold00065.65 evm_27.TU.AmTr_v1.0_scaffold00016.350 evm_27.TU.AmTr_v1.0_scaffold00044.153 evm_27.TU.AmTr_v1.0_scaffold00046.134 evm_27.TU.AmTr_v1.0_scaffold00016.157 evm_27.TU.AmTr_v1.0_scaffold00013.47 evm_27.TU.AmTr_v1.0_scaffold00084.4 evm_27.TU.AmTr_v1.0_scaffold00076.60 evm_27.TU.AmTr_v1.0_scaffold00075.35 evm_27.TU.AmTr_v1.0_scaffold00023.217 evm_27.TU.AmTr_v1.0_scaffold00080.77 evm_27.TU.AmTr_v1.0_scaffold00028.57 evm_27.TU.AmTr_v1.0_scaffold00039.119 evm_27.TU.AmTr_v1.0_scaffold00160.10 evm_27.TU.AmTr_v1.0_scaffold00109.79 evm_27.TU.AmTr_v1.0_scaffold00059.209 evm_27.TU.AmTr_v1.0_scaffold00077.163
evm_27.TU.AmTr_v1.0_scaffold00039.204 evm_27.TU.AmTr_v1.0_scaffold00017.172 evm_27.TU.AmTr_v1.0_scaffold00025.396 evm_27.TU.AmTr_v1.0_scaffold00101.124 evm_27.TU.AmTr_v1.0_scaffold00047.90 evm_27.TU.AmTr_v1.0_scaffold00045.89 evm_27.TU.AmTr_v1.0_scaffold00049.125 evm_27.TU.AmTr_v1.0_scaffold00036.26 evm_27.TU.AmTr_v1.0_scaffold00040.153 evm_27.TU.AmTr_v1.0_scaffold00006.229 evm_27.TU.AmTr_v1.0_scaffold00040.298 evm_27.TU.AmTr_v1.0_scaffold00010.98 evm_27.TU.AmTr_v1.0_scaffold00010.337 evm_27.TU.AmTr_v1.0_scaffold00103.100 evm_27.TU.AmTr_v1.0_scaffold00038.93 evm_27.TU.AmTr_v1.0_scaffold00024.38 evm_27.TU.AmTr_v1.0_scaffold00019.125 evm_27.TU.AmTr_v1.0_scaffold00025.312 evm_27.TU.AmTr_v1.0_scaffold00029.181 evm_27.TU.AmTr_v1.0_scaffold00053.120 evm_27.TU.AmTr_v1.0_scaffold00199.12 evm_27.TU.AmTr_v1.0_scaffold00057.246 evm_27.TU.AmTr_v1.0_scaffold00029.420 evm_27.TU.AmTr_v1.0_scaffold00019.230 evm_27.TU.AmTr_v1.0_scaffold00014.119
evm_27.TU.AmTr_v1.0_scaffold00016.159 evm_27.TU.AmTr_v1.0_scaffold00030.72 evm_27.TU.AmTr_v1.0_scaffold00011.146 evm_27.TU.AmTr_v1.0_scaffold00080.56 evm_27.TU.AmTr_v1.0_scaffold00079.77 evm_27.TU.AmTr_v1.0_scaffold00057.61 evm_27.TU.AmTr_v1.0_scaffold00021.57 evm_27.TU.AmTr_v1.0_scaffold00011.168 evm_27.TU.AmTr_v1.0_scaffold00003.145 evm_27.TU.AmTr_v1.0_scaffold00138.7 evm_27.TU.AmTr_v1.0_scaffold00032.173 evm_27.TU.AmTr_v1.0_scaffold00032.83 evm_27.TU.AmTr_v1.0_scaffold00925.1 evm_27.TU.AmTr_v1.0_scaffold00078.88 evm_27.TU.AmTr_v1.0_scaffold00008.128 evm_27.TU.AmTr_v1.0_scaffold00025.340 evm_27.TU.AmTr_v1.0_scaffold00016.48 evm_27.TU.AmTr_v1.0_scaffold00135.9 evm_27.TU.AmTr_v1.0_scaffold00005.116 evm_27.TU.AmTr_v1.0_scaffold00065.130 evm_27.TU.AmTr_v1.0_scaffold00111.88 evm_27.TU.AmTr_v1.0_scaffold00032.240 evm_27.TU.AmTr_v1.0_scaffold00044.238 evm_27.TU.AmTr_v1.0_scaffold00007.29 evm_27.TU.AmTr_v1.0_scaffold00099.129
evm_27.TU.AmTr_v1.0_scaffold00055.37 evm_27.TU.AmTr_v1.0_scaffold00014.80 evm_27.TU.AmTr_v1.0_scaffold00024.136 evm_27.TU.AmTr_v1.0_scaffold00071.40 evm_27.TU.AmTr_v1.0_scaffold00017.32 evm_27.TU.AmTr_v1.0_scaffold00086.21 evm_27.TU.AmTr_v1.0_scaffold00030.166 evm_27.TU.AmTr_v1.0_scaffold00017.129 evm_27.TU.AmTr_v1.0_scaffold00044.114 evm_27.TU.AmTr_v1.0_scaffold00069.32 evm_27.TU.AmTr_v1.0_scaffold00110.68 evm_27.TU.AmTr_v1.0_scaffold00062.29 evm_27.TU.AmTr_v1.0_scaffold00017.126 evm_27.TU.AmTr_v1.0_scaffold00058.68 evm_27.TU.AmTr_v1.0_scaffold00017.271 evm_27.TU.AmTr_v1.0_scaffold00026.39 evm_27.TU.AmTr_v1.0_scaffold00066.113 evm_27.TU.AmTr_v1.0_scaffold00068.178 evm_27.TU.AmTr_v1.0_scaffold00021.110 evm_27.TU.AmTr_v1.0_scaffold00080.24 evm_27.TU.AmTr_v1.0_scaffold00041.56 evm_27.TU.AmTr_v1.0_scaffold00005.142 evm_27.TU.AmTr_v1.0_scaffold00066.118 evm_27.TU.AmTr_v1.0_scaffold00150.32 evm_27.TU.AmTr_v1.0_scaffold00033.163
evm_27.TU.AmTr_v1.0_scaffold00016.28 evm_27.TU.AmTr_v1.0_scaffold00058.43 evm_27.TU.AmTr_v1.0_scaffold00029.176 evm_27.TU.AmTr_v1.0_scaffold00009.98 evm_27.TU.AmTr_v1.0_scaffold00071.204 evm_27.TU.AmTr_v1.0_scaffold00079.81 evm_27.TU.AmTr_v1.0_scaffold00007.52 evm_27.TU.AmTr_v1.0_scaffold00007.379 evm_27.TU.AmTr_v1.0_scaffold00099.113 evm_27.TU.AmTr_v1.0_scaffold00083.21 evm_27.TU.AmTr_v1.0_scaffold00011.150 evm_27.TU.AmTr_v1.0_scaffold00125.2 evm_27.TU.AmTr_v1.0_scaffold00182.29 evm_27.TU.AmTr_v1.0_scaffold00025.399 evm_27.TU.AmTr_v1.0_scaffold00002.139 evm_27.TU.AmTr_v1.0_scaffold00009.91 evm_27.TU.AmTr_v1.0_scaffold00012.101 evm_27.TU.AmTr_v1.0_scaffold00130.57 evm_27.TU.AmTr_v1.0_scaffold00029.42 evm_27.TU.AmTr_v1.0_scaffold00019.26 evm_27.TU.AmTr_v1.0_scaffold00069.180 evm_27.TU.AmTr_v1.0_scaffold00003.34 evm_27.TU.AmTr_v1.0_scaffold00001.78 evm_27.TU.AmTr_v1.0_scaffold00022.279 evm_27.TU.AmTr_v1.0_scaffold00024.251
evm_27.TU.AmTr_v1.0_scaffold00004.126 evm_27.TU.AmTr_v1.0_scaffold00032.98 evm_27.TU.AmTr_v1.0_scaffold00047.129 evm_27.TU.AmTr_v1.0_scaffold00089.54 evm_27.TU.AmTr_v1.0_scaffold00145.17 evm_27.TU.AmTr_v1.0_scaffold00054.37 evm_27.TU.AmTr_v1.0_scaffold00136.37 evm_27.TU.AmTr_v1.0_scaffold00002.142 evm_27.TU.AmTr_v1.0_scaffold00184.23 evm_27.TU.AmTr_v1.0_scaffold00012.296 evm_27.TU.AmTr_v1.0_scaffold00011.78 evm_27.TU.AmTr_v1.0_scaffold00044.86 evm_27.TU.AmTr_v1.0_scaffold00072.64 evm_27.TU.AmTr_v1.0_scaffold00062.234 evm_27.TU.AmTr_v1.0_scaffold00034.102 evm_27.TU.AmTr_v1.0_scaffold00006.179 evm_27.TU.AmTr_v1.0_scaffold00160.12 evm_27.TU.AmTr_v1.0_scaffold00050.11 evm_27.TU.AmTr_v1.0_scaffold00058.39 evm_27.TU.AmTr_v1.0_scaffold00019.39 evm_27.TU.AmTr_v1.0_scaffold00029.141 evm_27.TU.AmTr_v1.0_scaffold00062.177 evm_27.TU.AmTr_v1.0_scaffold00014.85 evm_27.TU.AmTr_v1.0_scaffold01243.1 evm_27.TU.AmTr_v1.0_scaffold00001.293
evm_27.TU.AmTr_v1.0_scaffold00095.123 evm_27.TU.AmTr_v1.0_scaffold00142.76 evm_27.TU.AmTr_v1.0_scaffold00049.187 evm_27.TU.AmTr_v1.0_scaffold00030.45 evm_27.TU.AmTr_v1.0_scaffold00028.53 evm_27.TU.AmTr_v1.0_scaffold00024.246 evm_27.TU.AmTr_v1.0_scaffold00001.427 evm_27.TU.AmTr_v1.0_scaffold00055.131 evm_27.TU.AmTr_v1.0_scaffold00049.8 evm_27.TU.AmTr_v1.0_scaffold00092.125 evm_27.TU.AmTr_v1.0_scaffold00015.25 evm_27.TU.AmTr_v1.0_scaffold00146.48 evm_27.TU.AmTr_v1.0_scaffold00037.155 evm_27.TU.AmTr_v1.0_scaffold00147.51 evm_27.TU.AmTr_v1.0_scaffold00007.122 evm_27.TU.AmTr_v1.0_scaffold00062.181 evm_27.TU.AmTr_v1.0_scaffold00048.10 evm_27.TU.AmTr_v1.0_scaffold00009.182 evm_27.TU.AmTr_v1.0_scaffold00102.52 evm_27.TU.AmTr_v1.0_scaffold00003.109 evm_27.TU.AmTr_v1.0_scaffold00004.251 evm_27.TU.AmTr_v1.0_scaffold00001.307 evm_27.TU.AmTr_v1.0_scaffold00011.134 evm_27.TU.AmTr_v1.0_scaffold00110.115 evm_27.TU.AmTr_v1.0_scaffold00056.119
evm_27.TU.AmTr_v1.0_scaffold00069.188 evm_27.TU.AmTr_v1.0_scaffold00102.3 evm_27.TU.AmTr_v1.0_scaffold00185.17 evm_27.TU.AmTr_v1.0_scaffold00135.62 evm_27.TU.AmTr_v1.0_scaffold00002.301 evm_27.TU.AmTr_v1.0_scaffold00008.184 evm_27.TU.AmTr_v1.0_scaffold00008.192 evm_27.TU.AmTr_v1.0_scaffold00010.314 evm_27.TU.AmTr_v1.0_scaffold00004.88 evm_27.TU.AmTr_v1.0_scaffold00174.10 evm_27.TU.AmTr_v1.0_scaffold00171.17 evm_27.TU.AmTr_v1.0_scaffold00002.268 evm_27.TU.AmTr_v1.0_scaffold00040.228 evm_27.TU.AmTr_v1.0_scaffold00029.136 evm_27.TU.AmTr_v1.0_scaffold00111.25 evm_27.TU.AmTr_v1.0_scaffold00098.54 evm_27.TU.AmTr_v1.0_scaffold00053.39 evm_27.TU.AmTr_v1.0_scaffold00203.11 evm_27.TU.AmTr_v1.0_scaffold00025.252 evm_27.TU.AmTr_v1.0_scaffold00044.131 evm_27.TU.AmTr_v1.0_scaffold00151.13 evm_27.TU.AmTr_v1.0_scaffold00099.10 evm_27.TU.AmTr_v1.0_scaffold00080.76 evm_27.TU.AmTr_v1.0_scaffold00056.2 evm_27.TU.AmTr_v1.0_scaffold00092.26
evm_27.TU.AmTr_v1.0_scaffold00030.105 evm_27.TU.AmTr_v1.0_scaffold00012.121 evm_27.TU.AmTr_v1.0_scaffold00077.173 evm_27.TU.AmTr_v1.0_scaffold00032.45 evm_27.TU.AmTr_v1.0_scaffold00001.424 evm_27.TU.AmTr_v1.0_scaffold00031.93 evm_27.TU.AmTr_v1.0_scaffold00003.6 evm_27.TU.AmTr_v1.0_scaffold00074.29 evm_27.TU.AmTr_v1.0_scaffold00066.247 evm_27.TU.AmTr_v1.0_scaffold00119.45 evm_27.TU.AmTr_v1.0_scaffold00055.70 evm_27.TU.AmTr_v1.0_scaffold00005.134 evm_27.TU.AmTr_v1.0_scaffold00131.18 evm_27.TU.AmTr_v1.0_scaffold00073.19 evm_27.TU.AmTr_v1.0_scaffold00074.125 evm_27.TU.AmTr_v1.0_scaffold00072.59 evm_27.TU.AmTr_v1.0_scaffold00131.67 evm_27.TU.AmTr_v1.0_scaffold00016.338 evm_27.TU.AmTr_v1.0_scaffold00106.31 evm_27.TU.AmTr_v1.0_scaffold00002.294 evm_27.TU.AmTr_v1.0_scaffold00103.114 evm_27.TU.AmTr_v1.0_scaffold00025.377 evm_27.TU.AmTr_v1.0_scaffold00199.11 evm_27.TU.AmTr_v1.0_scaffold00083.46 evm_27.TU.AmTr_v1.0_scaffold00078.167
evm_27.TU.AmTr_v1.0_scaffold00049.253 evm_27.TU.AmTr_v1.0_scaffold00003.138 evm_27.TU.AmTr_v1.0_scaffold00119.37 evm_27.TU.AmTr_v1.0_scaffold00025.338 evm_27.TU.AmTr_v1.0_scaffold00011.49 evm_27.TU.AmTr_v1.0_scaffold00026.75 evm_27.TU.AmTr_v1.0_scaffold00204.14 evm_27.TU.AmTr_v1.0_scaffold00111.91 evm_27.TU.AmTr_v1.0_scaffold00009.419 evm_27.TU.AmTr_v1.0_scaffold00028.19 evm_27.TU.AmTr_v1.0_scaffold00029.19 evm_27.TU.AmTr_v1.0_scaffold00053.158 evm_27.TU.AmTr_v1.0_scaffold00112.10 evm_27.TU.AmTr_v1.0_scaffold00097.21 evm_27.TU.AmTr_v1.0_scaffold00007.38 evm_27.TU.AmTr_v1.0_scaffold00040.212 evm_27.TU.AmTr_v1.0_scaffold00052.11 evm_27.TU.AmTr_v1.0_scaffold00024.91 evm_27.TU.AmTr_v1.0_scaffold00010.204 evm_27.TU.AmTr_v1.0_scaffold00014.118 evm_27.TU.AmTr_v1.0_scaffold00045.172 evm_27.TU.AmTr_v1.0_scaffold00001.84 evm_27.TU.AmTr_v1.0_scaffold01033.1 evm_27.TU.AmTr_v1.0_scaffold00077.110 evm_27.TU.AmTr_v1.0_scaffold00001.489
evm_27.TU.AmTr_v1.0_scaffold00061.188 evm_27.TU.AmTr_v1.0_scaffold00044.21 evm_27.TU.AmTr_v1.0_scaffold00146.7 evm_27.TU.AmTr_v1.0_scaffold00145.30 evm_27.TU.AmTr_v1.0_scaffold00010.83 evm_27.TU.AmTr_v1.0_scaffold00071.222 evm_27.TU.AmTr_v1.0_scaffold00075.55 evm_27.TU.AmTr_v1.0_scaffold00062.46
